Alpha-ribazole biosynthesis in Paraburkholderia xenovorans LB400

Class: Nucleoside biosynthesis. Proteins placed by automatic annotation (unreviewed entries).

Sub-pathway: alpha-ribazole from 5,6-dimethylbenzimidazole
Step 1 of 2: nicotinate-nucleotide--dimethylbenzimidazole phosphoribosyltransferase (EC 2.4.2.21). Genes: cobT (Bxe_A3499, Q143K3)
  5,6-dimethylbenzimidazole + nicotinate beta-D-ribonucleotide = alpha-ribazole 5'-phosphate + nicotinate + H(+) [RHEA:11196]
